A KEGG organism pathway
Organism: Ignicoccus islandicus (Prokaryotes > Archaea > Thermoproteota > Ignicoccus)
The steps and any description are KEGG's general ones. This genome's genes are matched to them by orthology.

Reaction sequence 1 (genes listed for only part of it)
1) Chorismate => 3-[(1-Carboxyvinyl)oxy]benzoate. Reaction R10666. No gene is listed for this step.
2) 3-[(1-Carboxyvinyl)oxy]benzoate => 6-Amino-6-deoxyfutalosine. S-Adenosyl-L-methionine + 3-[(1-Carboxyvinyl)oxy]benzoate + H2O <=> 6-Amino-6-deoxyfutalosine + L-Methionine + HCO3- (R10667, EC 2.5.1.120). Catalysed by aminodeoxyfutalosine synthase: EYM_01165.
3) 6-Amino-6-deoxyfutalosine => Dehypoxanthine futalosine. Reaction R10668. No gene is listed for this step.
4) Dehypoxanthine futalosine => Cyclic dehypoxanthine futalosine. Dehypoxanthine futalosine + S-Adenosyl-L-methionine <=> Cyclic dehypoxanthine futalosine + 5'-Deoxyadenosine + L-Methionine (R08588, EC 1.21.98.1). Catalysed by cyclic dehypoxanthinyl futalosine synthase: EYM_03510.
5) Cyclic dehypoxanthine futalosine => 1,4-Dihydroxy-6-naphthoate. Cyclic dehypoxanthine futalosine <=> 1,4-Dihydroxy-6-naphthoate + Glycerone (R08589, EC 4.1.99.29). Catalysed by 5,8-dihydroxy-2-naphthoate synthase: EYM_05875.

Further reactions
  (1R,6R)-6-Hydroxy-2-succinylcyclohexa-2,4-diene-1-carboxylate => 2-Succinylbenzoate. 2-Succinylbenzoate + H2O <=> (1R,6R)-6-Hydroxy-2-succinylcyclohexa-2,4-diene-1-carboxylate (R04031, EC 4.2.1.113). Catalysed by o-succinylbenzoate synthase: EYM_00915.
  4-Hydroxybenzoate + all-trans-Polyprenyl diphosphate => 4-Hydroxy-3-polyprenylbenzoate. all-trans-Polyprenyl diphosphate + 4-Hydroxybenzoate <=> 4-Hydroxy-3-polyprenylbenzoate + Diphosphate (R05000, EC 2.5.1.39). Catalysed by 4-hydroxybenzoate polyprenyltransferase: EYM_07385.
  4-Hydroxy-3-polyprenylbenzoate => 2-Polyprenylphenol. 2-Polyprenylphenol + CO2 <=> 4-Hydroxy-3-polyprenylbenzoate (R04985, EC 4.1.1.98). Catalysed by 4-hydroxy-3-polyprenylbenzoate decarboxylase: EYM_01160; flavin prenyltransferase: EYM_03590.

Compounds on the reference map, across all species
L-Tyrosine; 4-Hydroxybenzoate; p-Coumaroyl-CoA; Chorismate; Geranyl diphosphate; Geranylgeranyl diphosphate; Ubiquinol; trans-Cinnamate; Homogentisate; 4-Coumarate; Menaquinone; Isochorismate; 3-(4-Hydroxyphenyl)pyruvate; Phylloquinone; alpha-Tocopherol; gamma-Tocopherol; 2-Succinylbenzoate; 4-Hydroxybenzoyl-CoA; 2-Succinylbenzoyl-CoA; Phylloquinol; 1,4-Dihydroxy-2-naphthoate; (R)-3-(4-Hydroxyphenyl)lactate; 4-(beta-D-Glucosyloxy)benzoate; all-trans-Nonaprenyl diphosphate; Phytyl diphosphate; 2-Polyprenylphenol; (1R,6R)-6-Hydroxy-2-succinylcyclohexa-2,4-diene-1-carboxylate; Menaquinol; all-trans-Polyprenyl diphosphate; 4-Hydroxy-3-polyprenylbenzoate; Vitamin K1 epoxide; Spirodilactone; Geranylhydroquinone; 2-Phytyl-1,4-naphthoquinone; delta-Tocopherol; beta-Tocopherol; alpha-Tocotrienol; beta-Tocotrienol; gamma-Tocotrienol; delta-Tocotrienol; 1,4-Dihydroxy-2-naphthoyl-CoA; 2-Methyl-6-phytylquinol; 2,3-Dimethyl-5-phytylquinol; 2-Succinyl-5-enolpyruvyl-6-hydroxy-3-cyclohexene-1-carboxylate; Plastoquinol-9; Futalosine; Dehypoxanthine futalosine; Cyclic dehypoxanthine futalosine; 1,4-Dihydroxy-6-naphthoate; Shikonin; 2-Polyprenyl-6-hydroxyphenol; 2-Polyprenyl-6-methoxyphenol; 3,4-Dihydroxy-5-polyprenylbenzoate; 3-Methoxy-4-hydroxy-5-polyprenylbenzoate; 2-Methyl-6-solanyl-1,4-benzoquinol; Geranyl-hydroxybenzoate; 3''-Hydroxy-geranylhydroquinone; Deoxyshikonin; Dihydroechinofuran; Dihydroshikonofuran; Demethylmenaquinol; 2-Methoxy-6-all-trans-polyprenyl-1,4-benzoquinol; 5-Methoxy-2-methyl-3-(all-trans-polyprenyl)benzene-1,4-diol; 2,3-Epoxymenaquinone; 6-Geranylgeranyl-2-methylbenzene-1,4-diol; 6-Geranylgeranyl-2,3-dimethylbenzene-1,4-diol; 3-[(1-Carboxyvinyl)oxy]benzoate; 6-Amino-6-deoxyfutalosine; Demethylphylloquinol; 3-Demethylubiquinol; 2-Carboxy-1,4-naphthoquinone

This pathway is Ubiquinone and other terpenoid-quinone biosynthesis - Ignicoccus islandicus.
KEGG pathway iis00130
Class: Metabolism > Metabolism of cofactors and vitamins

Ubiquinone (UQ), also called coenzyme Q, and plastoquinone (PQ) are electron carriers in oxidative phosphorylation and photosynthesis, respectively. The quinoid nucleus of ubiquinone is derived from the shikimate pathway; 4-hydroxybenzoate is directly formed from chorismate in bacteria, while it can be formed from either chorismate or tyrosine in yeast. The following biosynthesis of terpenoid moiety involves reactions of prenylation, decarboxylation, and three hydroxylations alternating with three methylations. The order of these reactions are somewhat different between bacteria and yeast. Phylloquinone (vitamin K1), menaquinone (vitamin K2), and tocopherol (vitamin E) are fat-soluble vitamins. Phylloquinone is a compound present in all photosynthetic plants serving as a cofactor for photosystem I-mediated electron transport. Menaquinone is an obligatory component of the electron-transfer pathway in bacteria.

Related pathways
  Oxidative phosphorylation; Phenylalanine, tyrosine and tryptophan biosynthesis; Terpenoid backbone biosynthesis
